Phosphonate and phosphinate metabolism - Pseudomonas abietaniphila
KEGG pathway pabn00440
Organism: Pseudomonas abietaniphila (Prokaryotes > Bacteria > other Gammaproteobacteria > Pseudomonas)
Projected from a reference pathway through KEGG orthologs, so not all of it need apply to this organism.
Only part of this genome's gene assignments is listed here.
Class: Metabolism > Metabolism of other amino acids

Natural products containing carbon-phosphorous bonds, so-called C-P compounds, are derivatives of phosphonate and phosphinate with substitution of alkyl group for hydrogen of phosphorus-hydrogen bonds. C-P compounds have been found in many organisms, but only protists and bacteria, mostly Actinobacteria, have biosynthetic capacity. A common reaction in the biosynthetic pathway is C-P bond forming reaction from phosphoenolpyruvate (PEP) to phosphonopyruvate (PnPy) catalyzed by PEP phosphomutase. 2-Aminoethylphosphonate (AEP) is the most abundant C-P compound in the natural world. AEP derivatives include phosphonoprotein, phosphonoglycan, and phosphonolipid. Other known C-P compounds are bioactive substances used in medicine (antibiotics) and agriculture (herbicide) such as fosfomycin, FR-33289, rhizocticin, and bialaphos.

Reactions:
* Methylphosphonate => alpha-D-Ribose 1-methylphosphonate 5-triphosphate. ATP + Methylphosphonate <=> alpha-D-Ribose 1-methylphosphonate 5-triphosphate + Adenine (R10185, EC 2.7.8.37). Catalysed by alpha-D-ribose 1-methylphosphonate 5-triphosphate synthase subunit PhnL: phnL (ABDX87_01470); alpha-D-ribose 1-methylphosphonate 5-triphosphate synthase subunit PhnH: phnH (ABDX87_01490); alpha-D-ribose 1-methylphosphonate 5-triphosphate synthase subunit PhnG: phnG (ABDX87_01495).
* alpha-D-Ribose 1,2-cyclic phosphate 5-phosphate => D-Ribose 1,5-bisphosphate. alpha-D-Ribose 1,2-cyclic phosphate 5-phosphate + H2O <=> D-Ribose 1,5-bisphosphate (R10205, EC 3.1.4.55). Catalysed by phosphoribosyl 1,2-cyclic phosphate phosphodiesterase: phnP (ABDX87_01455).
